AGORA2 Bacteroides ovatus ERR1204053: Urea cycle
Organism: Bacteroides ovatus ERR1204053
7 reactions and 3 genes.

1. N-acetylglutamate synthase (ACGS), EC 2.3.1.1
   Acetyl-CoA + L-glutamate -> N-acetyl-L-glutamate(2-) + CoA + H+  (cytosol)

2. Acetylornithine deacetylase, reversible (ACODAr), EC 3.5.1.14, 3.5.1.16
   N(2)-acetyl-L-ornithine + H2O <-> Acetate + Ornithine  (cytosol)
   Genes: ERR1204053.contigs.RAST.CDS.3119

3. ornithine carbamoyltransferase (OCBT), EC 2.1.3.3
   Carbamoyl phosphate + Ornithine <-> L-citrulline + H+ + phosphate  (cytosol)

4. N-acetyl-g-glutamyl-phosphate reductase (AGPR), EC 1.2.1.38
   2-acetamido-5-oxopentanoate + NADP+ + phosphate <-> N-acetyl-L-gamma-glutamyl phosphate(3-) + H+ + NADPH  (cytosol)
   Genes: ERR1204053.contigs.RAST.CDS.1392

5. Arginase (ARGN), EC 3.5.3.1
   L-arginine + H2O -> Ornithine + Urea  (cytosol)
   Genes: ERR1204053.contigs.RAST.CDS.3343

6. L-Glutamate 5-Semialdehyde Dehydratase (Spontaneous) (G5SADs)
   L-Glutamate 5-semialdehyde -> 1-Pyrroline-5-carboxylate + H2O + H+  (cytosol)

7. Spermidine Synthase (SPMS), EC 2.5.1.16
   S-Adenosylmethioninamine + Putrescine -> 5-Methylthioadenosine + H+ + Spermidine  (cytosol)